# Ribosome biogenesis in eukaryotes - Xanthomonas sp. SS
KEGG pathway xas03008
Organism: Xanthomonas sp. SS (Prokaryotes > Bacteria > other Gammaproteobacteria > Xanthomonas)
Genes are placed on KEGG's reference pathway by orthology. The organism may not use every step.
Class: Genetic Information Processing > Translation

Ribosomes are the cellular factories responsible for making proteins. In eukaryotes, ribosome biogenesis involves the production and correct assembly of four rRNAs and about 80 ribosomal proteins. It requires hundreds of factors not present in the mature particle. In the absence of these proteins, ribosome biogenesis is stalled and cell growth is terminated even under optimal growth conditions. The primary pre-rRNA transcript is assembled into the 90S pre-ribosome, which contains both 40S and 60S assembly factors. Within this complex, the pre-rRNA is cleaved. pre-60S ribosomes are subjected to several sequential processing steps in the nucleoplasm involving numerous assembly intermediates before it is exported to the cytoplasm and matured into the 60S ribosomal subunit. The pre-40S ribosome is matured to the small ribosomal subunit in the cytoplasm by cleavage.

## Genes
* HEP74_02812: ribonuclease III [K03685; EC 3.1.26.3]
* HEP74_02004: oligoribonuclease [K13288; EC 3.1.-.-]
* HEP74_00422: serine protein kinase RIO [K07178; EC 2.7.11.1]
